Organism: Setaria italica
Source: MapMan bin assignment (PLAZA 5.0)

Subgroup 1 (8):
Seita.1G054000, Seita.2G139000, Seita.2G401100, Seita.4G099800, Seita.4G210000, Seita.6G159000, Seita.9G259400, Seita.9G385200

Subgroup 2 (6):
Seita.4G160600, Seita.6G120700, Seita.3G337900, Seita.9G307100, Seita.4G008800, Seita.6G052500

MapMan bin: Cell wall organisation > hemicellulose > heteromannan > biosynthesis > mannan synthase activities
Identifier: 21.2.3.1.1
Parent bin: Cell wall organisation > hemicellulose > heteromannan > biosynthesis
Child terms with annotated genes: Cell wall organisation > hemicellulose > heteromannan > biosynthesis > mannan synthase activities > mannan synthase (CSLA) (8); Cell wall organisation > hemicellulose > heteromannan > biosynthesis > mannan synthase activities > mannan synthase (CSLD) (6)
